# Lipid metabolism > fatty acid biosynthesis > citrate shuttle > ATP-dependent citrate lyase heterodimer > beta chain

Organism: Zostera marina
Source: MapMan bin assignment (PLAZA 5.0)

Genes assigned to this bin (1):
- Zosma02g24410

Identifier: 5.1.1.2.2
Parent bin: Lipid metabolism > fatty acid biosynthesis > citrate shuttle > ATP-dependent citrate lyase heterodimer
